phaeogem Chordaria linearis: NAD de novo biosynthesis I (from aspartate)
Organism: Chordaria linearis
6 reactions and 9 genes.

1. L-aspartate oxidase
   L-aspartate + dioxygen → H+ + 2-iminosuccinate + hydrogen peroxide  (cytosol)
   Genes: C_linearis_contig68_14155_1

2. quinolinate synthase
   2-iminosuccinate + glycerone phosphate → quinolinate + 2 H2O + phosphate  (cytosol)
   Genes: C_linearis_contig36_9088_1

3. Nicotinate-nucleotide:pyrophosphate phosphoribosyltransferase
   5-phospho-α-D-ribose 1-diphosphate + quinolinate + 2 H+ → β-nicotinate D-ribonucleotide + diphosphate + CO2  (cytosol)
   Genes: (C_linearis_contig25_6310_1) or (C_linearis_contig9_16535_1) or (C_linearis_contig97_17112_1)

4. ATP:nicotinamide-nucleotide adenylyltransferase
   β-nicotinate D-ribonucleotide + ATP + H+ → nicotinate adenine dinucleotide + diphosphate  (cytosol)
   Genes: (C_linearis_contig1_112_1) or (C_linearis_contig23_5840_1) or (C_linearis_contig3_7515_1)

5. Deamido-NAD+:L-glutamine amido-ligase (AMP-forming)
   ATP + nicotinate adenine dinucleotide + L-glutamine + H2O → H+ + L-glutamate + AMP + diphosphate + NAD+  (cytosol)
   Genes: C_linearis_contig42_10468_1

6. NAD+ synthase
   ammonium + ATP + nicotinate adenine dinucleotide → diphosphate + NAD+ + H+ + AMP  (cytosol)
   Genes: C_linearis_contig42_10468_1